Organism: Tripterygium wilfordii
Source: MapMan bin assignment (PLAZA 5.0)

Benzoyl-CoA ligase (2):
TWI53G0122 TWI74G1284

MapMan bin: Clade-specific metabolism > Brassicaceae > glucosinolate biosynthesis > secondary modifications
Identifier: 30.1.1.10
Parent bin: Clade-specific metabolism > Brassicaceae > glucosinolate biosynthesis
Child terms with annotated genes: Clade-specific metabolism > Brassicaceae > glucosinolate biosynthesis > secondary modifications > benzoyl-CoA ligase (BZO1) (2)
